Organism: Succinatimonas hippei YIT 12066. Proteins placed by automatic annotation (unreviewed entries).

Sub-pathway: dimethylallyl diphosphate from (2E)-4-hydroxy-3-methylbutenyl diphosphate
Step 1 of 1: 4-hydroxy-3-methylbut-2-enyl diphosphate reductase (EC 1.17.7.4). Genes: ispH (HMPREF9444_01838, E8LM59)
  isopentenyl diphosphate + 2 oxidized [2Fe-2S]-[ferredoxin] + H2O = (2E)-4-hydroxy-3-methylbut-2-enyl diphosphate + 2 reduced [2Fe-2S]-[ferredoxin] + 2 H(+) [RHEA:24488]
  dimethylallyl diphosphate + 2 oxidized [2Fe-2S]-[ferredoxin] + H2O = (2E)-4-hydroxy-3-methylbut-2-enyl diphosphate + 2 reduced [2Fe-2S]-[ferredoxin] + 2 H(+) [RHEA:24825]

Pathway: dimethylallyl diphosphate biosynthesis (isoprenoid biosynthesis) in Succinatimonas hippei YIT 12066.
